Oxytocin signaling pathway - Ursus maritimus (polar bear)
KEGG pathway umr04921
Organism: Ursus maritimus (polar bear) (Eukaryotes > Animals > Mammals > Carnivora)
Genes are placed on KEGG's reference pathway by orthology. The organism may not use every step.
Class: Organismal Systems > Endocrine system

Oxytocin (OT) is a nonapeptide synthesized by the magno-cellular neurons located in the supraoptic (SON) and paraventricular (PVN) nuclei of the hypothalamus. It exerts a wide variety of central and peripheral effects. However, its best-known and most well-established roles are stimulation of uterine contractions during parturition and milk release during lactation. Oxytocin also influences cardiovascular regulation and various social behaviors. The actions of OT are all mediated by one type of OT receptor (OTR). This is a transmembrane receptor belonging to the G-protein-coupled receptor superfamily. The main signaling pathway is the Gq/PLC/Ins3 pathway, but the MAPK and the RhoA/Rho kinase pathways are also activated, contributing to increased prostaglandin production and direct contractile effect on myometrial cells. In the cardiovascular system, OTR is associated with the ANP-cGMP and NO-cGMP pathways, which reduce the force and rate of contraction and increase vasodilatation.

## Interactions and regulation (reference wiring, genes placed by orthology)
MAP2K5 activates MAPK7 by phosphorylation.
MAPK7 induces expression of PTGS2, MEF2C, JUN, CCND1, FOS and ELK1.
OXT activates OXTR.
OXTR activates GNAQ, 103670935 [GNAS]/103670936 [GNAS], GNAI1 group (GNAI1, GNAI2, GNAI3, GNAO1) and CACNA1C group (CACNA1C, CACNA1D, CACNA1F, CACNA1S, CACNB1, CACNB2, CACNB3, CACNB4, CACNA2D1, CACNA2D2, CACNA2D3, CACNA2D4, CACNG1, CACNG2, CACNG3, CACNG4, CACNG5, CACNG6, CACNG7, CACNG8).
OXTR indirectly activates RHOA.
GNAQ activates HRAS group (HRAS, KRAS, NRAS, 103669173 [HRAS]) and PLCB1 group (PLCB1, PLCB4, PLCB3, 103673552 [PLCB], 121099746 [PLCB]).
GNAQ inhibits KCNJ2 group (KCNJ2, KCNJ14, 103658483 [KCNJ12_18], 121102629 [KCNJ12_18], 103676529 [KCNJ4], 121104357 [KCNJ4]).
HRAS group activates RAF1.
RAF1 activates MAP2K1/MAP2K2 by phosphorylation.
MAP2K1/MAP2K2 activates MAPK3/MAPK1 by phosphorylation.
MAPK3/MAPK1 activates PLA2G4A group (PLA2G4A, PLA2G4E, PLA2G4F, PLA2G4D) by phosphorylation.
MAPK3/MAPK1 induces expression of PTGS2, MEF2C, JUN, CCND1, FOS and ELK1.
PLA2G4A group activates Arachidonate.
PLCB1 group activates Diacylglycerol and D-myo-Inositol 1,4,5-trisphosphate.
D-myo-Inositol 1,4,5-trisphosphate activates ITPR1/ITPR2/ITPR3.
Diacylglycerol activates PRKCA/PRKCB/PRKCG.
PRKCA/PRKCB/PRKCG activates CD38 and EEF2K.
PRKCA/PRKCB/PRKCG activates RAF1 by phosphorylation.
CD38 activates Cyclic ADP-ribose.
Cyclic ADP-ribose activates TRPM2 and RYR1/RYR2/RYR3.
EEF2K inhibits EEF2 by phosphorylation.
RHOA activates ROCK1/ROCK2.
ROCK1/ROCK2 inhibits PPP1CC group (PPP1CC, PPP1CB, PPP1CA, PPP1R12A, PPP1R12B, PPP1R12C, 103657720 [PPP1R12B]) by phosphorylation.
PPP1CC group activates MYL6B/MYL6/MYL9 by dephosphorylation.
GNAI1 group activates KCNJ3 group (KCNJ3, KCNJ6, KCNJ9, KCNJ5).
GNAI1 group inhibits ADCY1 group (ADCY1, ADCY2, ADCY3, ADCY4, ADCY5, ADCY6, ADCY7, ADCY8, ADCY9).
GNAI1 group indirectly activates PLCB1 group, PIK3CG/PIK3R6/PIK3R5 and SRC.
ADCY1 group activates 3',5'-Cyclic AMP.
3',5'-Cyclic AMP activates PRKACB/PRKACA.
PIK3CG/PIK3R6/PIK3R5 indirectly activates EGFR.
EGFR indirectly activates MAPK3/MAPK1.
MAPK3/MAPK1 induces expression of CDKN1A.
PLCB1 group indirectly activates EGFR.
SRC indirectly activates EGFR.
103670935 [GNAS]/103670936 [GNAS] activates ADCY1 group.
Calcium cation activates PRKCA/PRKCB/PRKCG and CALM3 group (CALM3, CALM1, CALM2, CALML3, CALML4, CALML6, 103676238 [CALM]).
CALM3 group activates PPP3CB group (PPP3CB, PPP3CC, PPP3CA, PPP3R1, PPP3R2), CAMKK2, CAMK1 group (CAMK1, CAMK1G, CAMK1D, CAMK2D, CAMK2A, CAMK2G, CAMK2B, CAMK4) and MYLK4 group (MYLK4, MYLK3, MYLK2, MYLK).
PPP3CB group activates NFATC1 group (NFATC1, NFATC2, NFATC3, NFATC4) by dephosphorylation.
NFATC1 group induces expression of PTGS2, RGS2 and RCAN1.
CAMK1 group activates NOS3.
NOS3 activates Nitric oxide.
Nitric oxide activates GUCY1A1 group (GUCY1A1, GUCY1A2, GUCY1B1, 103677696 [GUCY1B]).
GUCY1A1 group activates 3',5'-Cyclic GMP.
CAMKK2 activates PRKAA1 group (PRKAA1, PRKAA2, PRKAB1, PRKAB2, PRKAG2, PRKAG3, PRKAG1).
MYLK4 group activates MYL6B/MYL6/MYL9 by phosphorylation.
NPPA activates NPR1/NPR2.
NPR1/NPR2 activates 3',5'-Cyclic GMP.
ACTG1/ACTB binds MYL6B/MYL6/MYL9.

## Genes
MYLK4 (103665161): myosin light chain kinase family member 4 [K00907; EC 2.7.11.18]
MYLK3 (103673818): myosin light chain kinase 3 [K00907; EC 2.7.11.18]
MYLK2 (103674343): myosin light chain kinase 2, skeletal/cardiac muscle [K00907; EC 2.7.11.18]
MYLK (103678824): myosin light chain kinase, smooth muscle [K00907; EC 2.7.11.18]
CD38 (103658362): ADP-ribosyl cyclase/cyclic ADP-ribose hydrolase 1 [K01242; EC 3.2.2.6, 2.4.99.20]
CALM3 (103657204): calmodulin-3 [K02183]
CALM1 (103670304): calmodulin-1 isoform X1 [K02183]
CALM2 (103671240): calmodulin-2 [K02183]
103676238: calmodulin [K02183]
CALML3 (103676239): calmodulin-like protein 3 [K02183]
CALML4 (103679049): calmodulin-like protein 4 isoform X3 [K02183]
CALML6 (103682041): calmodulin-like protein 6 [K02183]
PRKCA (103665907): protein kinase C alpha type isoform X1 [K02677; EC 2.7.11.13]
103669173: LOW QUALITY PROTEIN: GTPase HRas-like [K02833]
HRAS (103671035): GTPase HRas isoform X3 [K02833]
EEF2 (103681677): elongation factor 2 [K03234]
OXTR (121102387): oxytocin receptor [K04229]
PRKACB (103662972): cAMP-dependent protein kinase catalytic subunit beta isoform X1 [K04345; EC 2.7.11.11]
PRKACA (103682183): cAMP-dependent protein kinase catalytic subunit alpha [K04345; EC 2.7.11.11]
PPP3CB (103667825): serine/threonine-protein phosphatase 2B catalytic subunit beta isoform isoform X1 [K04348; EC 3.1.3.16]
PPP3CC (103673318): serine/threonine-protein phosphatase 2B catalytic subunit gamma isoform isoform X1 [K04348; EC 3.1.3.16]
PPP3CA (103677943): serine/threonine-protein phosphatase 2B catalytic subunit alpha isoform isoform X1 [K04348; EC 3.1.3.16]
EGFR (103674660): epidermal growth factor receptor [K04361; EC 2.7.10.1]
RAF1 (103669540): RAF proto-oncogene serine/threonine-protein kinase isoform X1 [K04366; EC 2.7.11.1]
MAP2K1 (103679064): dual specificity mitogen-activated protein kinase kinase 1 [K04368; EC 2.7.12.2]
MAP2K2 (103681834): dual specificity mitogen-activated protein kinase kinase 2 [K04369; EC 2.7.12.2]
MAPK3 (103657827): mitogen-activated protein kinase 3 isoform X1 [K04371; EC 2.7.11.24]
MAPK1 (103669286): mitogen-activated protein kinase 1 [K04371; EC 2.7.11.24]
ELK1 (103666919): ETS domain-containing protein Elk-1 [K04375]
FOS (103671011): proto-oncogene c-Fos [K04379]
NFATC1 (103658473): nuclear factor of activated T-cells, cytoplasmic 1 isoform X1 [K04446]
JUN (103670861): transcription factor AP-1 [K04448]
MEF2C (103672150): myocyte-specific enhancer factor 2C isoform X1 [K04454]
MAP2K5 (103679052): dual specificity mitogen-activated protein kinase kinase 5 isoform X1 [K04463; EC 2.7.12.2]
MAPK7 (103658546): mitogen-activated protein kinase 7 [K04464; EC 2.7.11.24]
CCND1 (103671139): G1/S-specific cyclin-D1 [K04503]
RHOA (103674825): transforming protein RhoA [K04513]
ROCK1 (103662842): rho-associated protein kinase 1 isoform X3 [K04514; EC 2.7.11.39]
CAMK2D (103661761): calcium/calmodulin-dependent protein kinase type II subunit delta isoform X3 [K04515; EC 2.7.11.17]
CAMK2A (103664598): calcium/calmodulin-dependent protein kinase type II subunit alpha [K04515; EC 2.7.11.17]
CAMK2G (103668027): calcium/calmodulin-dependent protein kinase type II subunit gamma isoform X1 [K04515; EC 2.7.11.17]
CAMK2B (103674683): calcium/calmodulin-dependent protein kinase type II subunit beta isoform X1 [K04515; EC 2.7.11.17]
GNAO1 (103673898): guanine nucleotide-binding protein G(o) subunit alpha isoform X1 [K04534]
GNAI1 (103658775): guanine nucleotide-binding protein G(i) subunit alpha-1 [K04630]
GNAI2 (103674803): guanine nucleotide-binding protein G(i) subunit alpha-2 [K04630]
GNAI3 (103675000): guanine nucleotide-binding protein G(i) subunit alpha-3 [K04630]
103670935: guanine nucleotide-binding protein G(s) subunit alpha [K04632]
103670936: guanine nucleotide-binding protein G(s) subunit alpha [K04632]
GNAQ (103663281): guanine nucleotide-binding protein G(q) subunit alpha [K04634]
CACNA1C (103675706): voltage-dependent L-type calcium channel subunit alpha-1C isoform X1 [K04850]
CACNA1D (103674739): voltage-dependent L-type calcium channel subunit alpha-1D isoform X1 [K04851]
CACNA1F (103667625): voltage-dependent L-type calcium channel subunit alpha-1F isoform X1 [K04853]
CACNA1S (103657769): voltage-dependent L-type calcium channel subunit alpha-1S [K04857]
CACNA2D1 (103658778): voltage-dependent calcium channel subunit alpha-2/delta-1 isoform X1 [K04858]
CACNA2D2 (103675085): voltage-dependent calcium channel subunit alpha-2/delta-2 [K04859]
CACNA2D3 (103674731): voltage-dependent calcium channel subunit alpha-2/delta-3 [K04860]
CACNA2D4 (103675758): voltage-dependent calcium channel subunit alpha-2/delta-4 [K04861]
CACNB1 (103661404): voltage-dependent L-type calcium channel subunit beta-1 isoform X1 [K04862]
CACNB2 (103664216): voltage-dependent L-type calcium channel subunit beta-2 [K04863]
CACNB3 (103675445): voltage-dependent L-type calcium channel subunit beta-3 isoform X1 [K04864]
CACNB4 (103659848): voltage-dependent L-type calcium channel subunit beta-4 isoform X1 [K04865]
CACNG1 (103665904): voltage-dependent calcium channel gamma-1 subunit [K04866]
CACNG2 (103676550): voltage-dependent calcium channel gamma-2 subunit [K04867]
CACNG3 (103668851): voltage-dependent calcium channel gamma-3 subunit isoform X1 [K04868]
CACNG4 (103665906): voltage-dependent calcium channel gamma-4 subunit [K04869]
CACNG5 (103665664): voltage-dependent calcium channel gamma-5 subunit [K04870]
CACNG6 (103672913): voltage-dependent calcium channel gamma-6 subunit [K04871]
CACNG7 (103672888): voltage-dependent calcium channel gamma-7 subunit [K04872]
CACNG8 (121103371): LOW QUALITY PROTEIN: voltage-dependent calcium channel gamma-8 subunit [K04873]
ITPR1 (103669597): inositol 1,4,5-trisphosphate receptor type 1 [K04958]
ITPR2 (103665275): inositol 1,4,5-trisphosphate receptor type 2 [K04959]
ITPR3 (103665553): inositol 1,4,5-trisphosphate receptor type 3 [K04960]
RYR1 (103661069): LOW QUALITY PROTEIN: ryanodine receptor 1 [K04961]
RYR2 (103662005): ryanodine receptor 2 [K04962]
RYR3 (103673560): LOW QUALITY PROTEIN: ryanodine receptor 3 [K04963]
TRPM2 (103680748): transient receptor potential cation channel subfamily M member 2 isoform X1 [K04977; EC 3.6.1.13]
KCNJ2 (103665689): inward rectifier potassium channel 2 [K04996]
KCNJ3 (103659471): G protein-activated inward rectifier potassium channel 1 isoform X1 [K04997]
103676529: potassium inwardly-rectifying channel subfamily J member 4 [K04998]
121104357: potassium inwardly-rectifying channel subfamily J member 4 [K04998]
KCNJ5 (103660668): G protein-activated inward rectifier potassium channel 4 [K04999]
KCNJ6 (103673159): G protein-activated inward rectifier potassium channel 2 [K05000]
KCNJ9 (121103962): G protein-activated inward rectifier potassium channel 3 [K05002]
103658483: potassium inwardly-rectifying channel subfamily J member 12/18 [K05005]
121102629: potassium inwardly-rectifying channel subfamily J member 12/18 [K05005]
KCNJ14 (103657092): ATP-sensitive inward rectifier potassium channel 14 [K05007]
OXT (121104541): oxytocin-neurophysin 1 [K05243]
ACTG1 (103665813): actin, cytoplasmic 2 [K05692]
ACTB (103670086): actin, cytoplasmic 1 [K05692]
SRC (103669776): proto-oncogene tyrosine-protein kinase Src [K05704; EC 2.7.10.2]
103673552: 1-phosphatidylinositol 4,5-bisphosphate phosphodiesterase beta-2 [K05858; EC 3.1.4.11]
PLCB1 (103674425): 1-phosphatidylinositol 4,5-bisphosphate phosphodiesterase beta-1 isoform X1 [K05858; EC 3.1.4.11]
PLCB4 (103674426): 1-phosphatidylinositol 4,5-bisphosphate phosphodiesterase beta-4 [K05858; EC 3.1.4.11]
PLCB3 (103679549): 1-phosphatidylinositol 4,5-bisphosphate phosphodiesterase beta-3 [K05858; EC 3.1.4.11]
121099746: 1-phosphatidylinositol 4,5-bisphosphate phosphodiesterase beta-2 isoform X1 [K05858; EC 3.1.4.11]
CAMK4 (103675811): calcium/calmodulin-dependent protein kinase type IV [K05869; EC 2.7.11.17]
PPP3R1 (103671340): calcineurin subunit B type 1 [K06268]
PPP3R2 (103678534): calcineurin subunit B type 2 [K06268]
PPP1CC (103661277): serine/threonine-protein phosphatase PP1-gamma catalytic subunit [K06269; EC 3.1.3.16]
PPP1CB (103671909): serine/threonine-protein phosphatase PP1-beta catalytic subunit [K06269; EC 3.1.3.16]
PPP1CA (103679611): serine/threonine-protein phosphatase PP1-alpha catalytic subunit [K06269; EC 3.1.3.16]
PPP1R12A (103680852): protein phosphatase 1 regulatory subunit 12A isoform X1 [K06270]
CDKN1A (103665536): cyclin-dependent kinase inhibitor 1 isoform X1 [K06625]
PRKAA1 (103664677): 5'-AMP-activated protein kinase catalytic subunit alpha-1 isoform X1 [K07198; EC 2.7.11.31]
PRKAA2 (103670673): 5'-AMP-activated protein kinase catalytic subunit alpha-2 isoform X1 [K07198; EC 2.7.11.31]
PRKAB1 (103678332): 5'-AMP-activated protein kinase subunit beta-1 isoform X2 [K07199]
PRKAB2 (103678391): 5'-AMP-activated protein kinase subunit beta-2 isoform X2 [K07199]
PRKAG2 (103660987): 5'-AMP-activated protein kinase subunit gamma-2 isoform X1 [K07200]
PRKAG3 (103662753): 5'-AMP-activated protein kinase subunit gamma-3 [K07200]
PRKAG1 (103675453): 5'-AMP-activated protein kinase subunit gamma-1 isoform X1 [K07200]
CAMKK2 (103661273): calcium/calmodulin-dependent protein kinase kinase 2 isoform X1 [K07359; EC 2.7.11.17]
KRAS (103665244): GTPase KRas isoform X1 [K07827]
NRAS (103669422): GTPase NRas [K07828]
ADCY1 (103674675): adenylate cyclase type 1 [K08041; EC 4.6.1.1]
ADCY2 (103679250): adenylate cyclase type 2 [K08042; EC 4.6.1.1]
ADCY3 (103671685): adenylate cyclase type 3 [K08043; EC 4.6.1.1]
ADCY4 (103679331): adenylate cyclase type 4 isoform X2 [K08044; EC 4.6.1.1]
ADCY5 (103678826): adenylate cyclase type 5 [K08045; EC 4.6.1.1]
ADCY6 (103675618): adenylate cyclase type 6 [K08046; EC 4.6.1.1]
ADCY7 (103673916): adenylate cyclase type 7 isoform X1 [K08047; EC 4.6.1.1]
ADCY8 (103661704): adenylate cyclase type 8 [K08048; EC 4.6.1.1]
ADCY9 (103668547): adenylate cyclase type 9 [K08049; EC 4.6.1.1]
EEF2K (103668877): eukaryotic elongation factor 2 kinase [K08292; EC 2.7.11.20]
CAMK1 (103669575): calcium/calmodulin-dependent protein kinase type 1 isoform X1 [K08794; EC 2.7.11.17]
CAMK1G (103672536): calcium/calmodulin-dependent protein kinase type 1G [K08794; EC 2.7.11.17]
CAMK1D (103676294): calcium/calmodulin-dependent protein kinase type 1D [K08794; EC 2.7.11.17]
PTGS2 (103668648): prostaglandin G/H synthase 2 [K11987; EC 1.14.99.1]
GUCY1A1 (103658044): guanylate cyclase soluble subunit alpha-1 isoform X1 [K12318; EC 4.6.1.2]
GUCY1A2 (103662433): LOW QUALITY PROTEIN: guanylate cyclase soluble subunit alpha-2 [K12318; EC 4.6.1.2]
GUCY1B1 (103658045): guanylate cyclase soluble subunit beta-1 isoform X1 [K12319; EC 4.6.1.2]
103677696: guanylate cyclase soluble subunit beta-2-like [K12319; EC 4.6.1.2]
NPR1 (103668723): atrial natriuretic peptide receptor 1 isoform X1 [K12323; EC 4.6.1.2]
NPR2 (103667090): atrial natriuretic peptide receptor 2 isoform X1 [K12324; EC 4.6.1.2]
103657720: protein phosphatase 1 regulatory subunit 12B [K12329]
PPP1R12B (103657721): protein phosphatase 1 regulatory subunit 12B isoform X1 [K12329]
NPPA (103666859): natriuretic peptides A [K12334]
MYL6B (103682598): myosin light chain 6B [K12751]
MYL6 (103682613): myosin light polypeptide 6 isoform X1 [K12751]
MYL9 (103669791): myosin regulatory light polypeptide 9 [K12755]
NOS3 (103660958): nitric oxide synthase, endothelial isoform X1 [K13242; EC 1.14.13.39]
PLA2G4A (103668635): cytosolic phospholipase A2 isoform X1 [K16342; EC 3.1.1.4]
PLA2G4E (103673432): cytosolic phospholipase A2 epsilon [K16342; EC 3.1.1.4]
PLA2G4F (103673531): cytosolic phospholipase A2 zeta [K16342; EC 3.1.1.4]
PLA2G4D (103673532): cytosolic phospholipase A2 delta [K16342; EC 3.1.1.4]
NFATC2 (103669832): nuclear factor of activated T-cells, cytoplasmic 2 isoform X1 [K17332]
NFATC3 (103673717): nuclear factor of activated T-cells, cytoplasmic 3 isoform X1 [K17333]
NFATC4 (103679332): nuclear factor of activated T-cells, cytoplasmic 4 isoform X1 [K17334]
ROCK2 (103660117): rho-associated protein kinase 2 [K17388; EC 2.7.11.39]
PPP1R12C (103680310): protein phosphatase 1 regulatory subunit 12C isoform X1 [K17457]
RCAN1 (103673131): calcipressin-1 isoform X2 [K17901]
RGS2 (103658178): regulator of G-protein signaling 2 [K18154]
PRKCB (103668895): LOW QUALITY PROTEIN: protein kinase C beta type [K19662; EC 2.7.11.13]
PRKCG (103672914): protein kinase C gamma type [K19663; EC 2.7.11.13]
PIK3CG (103674633): phosphatidylinositol 4,5-bisphosphate 3-kinase catalytic subunit gamma isoform isoform X1 [K21289; EC 2.7.1.153]
PIK3R6 (103660496): phosphoinositide 3-kinase regulatory subunit 6 [K21290]
PIK3R5 (103660497): phosphoinositide 3-kinase regulatory subunit 5 [K21290]
